Protoporphyrin-IX biosynthesis in Palaeococcus pacificus DY20341

Class: Porphyrin-containing compound metabolism. Proteins placed by automatic annotation (unreviewed entries).

Member: 8-amino-7-oxononanoate synthase (EC 2.3.1.47). Genes: PAP_02545 (A0A075LSJ2)
  6-carboxyhexanoyl-[ACP] + L-alanine + H(+) = (8S)-8-amino-7-oxononanoate + holo-[ACP] + CO2 [RHEA:42288]
